RNA processing > RNA modification > mRNA methylation > N6-methyladenosine demethylation > demethylase (ALKBH9)
Ananas comosus, MapMan bin assignment (PLAZA 5.0)

Identifier: 16.5.8.3.1
Parent bin: RNA processing > RNA modification > mRNA methylation > N6-methyladenosine demethylation

Genes assigned to this bin (3):
- LOC109712499 (RNA demethylase ALKBH5-like)
- LOC109718387 (RNA demethylase ALKBH5-like)
- LOC109727393 (uncharacterized LOC109727393)
